Organism: Trochodendron aralioides
Source: MapMan bin assignment (PLAZA 5.0)

Genes assigned to this bin (3):
- TAR633G0527
- TAR365G0316
- TAR636G1793

MapMan bin: Protein biosynthesis > aminoacyl-tRNA synthetase activities > proline-tRNA ligase
Identifier: 17.2.17
Parent bin: Protein biosynthesis > aminoacyl-tRNA synthetase activities
